Organism: Planktothrix rubescens CCAP 1459/22. Proteins placed by automatic annotation (unreviewed entries).

Sub-pathway: 2-amino-4-hydroxy-6-hydroxymethyl-7,8-dihydropteridine diphosphate from 7,8-dihydroneopterin triphosphate
Step 3 of 4: dihydroneopterin aldolase (EC 4.1.2.25). Genes: folB (PLAN_130204, A0A6J7ZEA1)
  7,8-dihydroneopterin = 6-hydroxymethyl-7,8-dihydropterin + glycolaldehyde [RHEA:10540]
Step 4 of 4: 2-amino-4-hydroxy-6-hydroxymethyldihydropteridine diphosphokinase (EC 2.7.6.3). Genes: PLAN_30496 (A0A6J7ZM60)
  6-hydroxymethyl-7,8-dihydropterin + ATP = (7,8-dihydropterin-6-yl)methyl diphosphate + AMP + H(+) [RHEA:11412]

Sub-pathway: 7,8-dihydrofolate from 2-amino-4-hydroxy-6-hydroxymethyl-7,8-dihydropteridine diphosphate and 4-aminobenzoate
Step 1 of 2: dihydropteroate synthase (EC 2.5.1.15). Genes: folP (PLAN_70499, A0A6J7ZT79)
  (7,8-dihydropterin-6-yl)methyl diphosphate + 4-aminobenzoate = 7,8-dihydropteroate + diphosphate [RHEA:19949]

Pathway: tetrahydrofolate biosynthesis (cofactor biosynthesis) in Planktothrix rubescens CCAP 1459/22.
